A KEGG organism pathway
Organism: Aurantimonas sp. HBX-1 (Prokaryotes > Bacteria > Alphaproteobacteria > Aurantimonas)
The steps and any description are KEGG's general ones. This genome's genes are matched to them by orthology.
Only part of this genome's gene assignments is listed here.

Interactions and regulation (reference wiring, genes placed by orthology)
Key: -> activation, -| inhibition, => induced expression, =| repressed expression, --- binding, -+- dissociation, ..> indirect effect, -/- lost interaction, ... state change.
LXB15_20760 [kdpE] => kdpA; kdpB; kdpC
ntrC => glnA/LXB15_16620 [glnA]
LXB15_04255 [mcp]/LXB15_05600 [mcp]/LXB15_17665 [mcp] -> LXB15_04285 [cheB] (phosphorylation)
LXB15_04285 [cheB] -| LXB15_04255 [mcp]/LXB15_05600 [mcp]/LXB15_17665 [mcp] (demethylation)
LXB15_08390 [pleD] is linked to 3',5'-Cyclic diGMP (relation type not given)
LXB15_13755 [chpT] -> ctrA (phosphorylation)

Genes
ccoN (LXB15_06555): cytochrome c oxidase cbb3-type subunit I [K00404; EC 7.1.1.9]
ccoO (LXB15_06560): cytochrome c oxidase cbb3-type subunit II [K00405]
ccoP (LXB15_06570): cytochrome c oxidase cbb3-type subunit III [K00406]
LXB15_06565: cbb3-type cytochrome c oxidase subunit 3 [K00407]
petA (LXB15_04735): ubiquinol-cytochrome c reductase iron-sulfur subunit [K00411; EC 7.1.1.8]
LXB15_04745: cytochrome c1 [K00413]
cydB (LXB15_16145): cytochrome bd ubiquinol oxidase subunit II [K00426; EC 7.1.1.7]
LXB15_01320: acetyl-CoA C-acetyltransferase [K00626; EC 2.3.1.9]
LXB15_02185: acetyl-CoA C-acyltransferase [K00626; EC 2.3.1.9]
LXB15_03410: acetyl-CoA C-acetyltransferase [K00626; EC 2.3.1.9]
LXB15_18420: [protein-PII] uridylyltransferase [K00990; EC 2.7.7.59]
LXB15_11670: glycoside hydrolase family 5 protein [K01179; EC 3.2.1.4]
kdpA (LXB15_20780): potassium-transporting ATPase potassium-binding subunit [K01546]
kdpB (LXB15_20775): potassium-transporting ATPase ATP-binding subunit [K01547; EC 7.2.2.6]
kdpC (LXB15_20770): potassium-transporting ATPase KdpC subunit [K01548]
glnA (LXB15_08925): type I glutamate--ammonia ligase [K01915; EC 6.3.1.2]
LXB15_16620: glutamine synthetase family protein [K01915; EC 6.3.1.2]
LXB15_10600: polysaccharide export protein [K01991]
LXB15_14065: substrate-binding domain-containing protein [K02040]
cpaB (LXB15_11980): pilus assembly protein CpaB [K02279]
cpaB (LXB15_17240): pilus assembly protein CpaB [K02279]
LXB15_17235: type II and III secretion system protein family protein [K02280]
dnaA (LXB15_18305): chromosomal replication initiator protein [K02313]
LXB15_04240: flagellin C [K02406]
LXB15_04245: flagellin C [K02406]
LXB15_08390: PleD family two-component system response regulator [K02488; EC 2.7.7.65]
motA (LXB15_04155): flagellar motor stator protein MotA [K02556]
LXB15_02020: Flp family type IVb pilin [K02651]
rpoN (LXB15_18500): RNA polymerase sigma-54 factor [K03092]
LXB15_04255: methyl-accepting chemotaxis protein [K03406]
LXB15_05600: methyl-accepting chemotaxis protein [K03406]
LXB15_17665: methyl-accepting chemotaxis protein [K03406]
LXB15_04285: chemotaxis response regulator protein-glutamate methylesterase [K03412; EC 3.1.1.61, 3.5.1.44]
LXB15_12145: Do family serine endopeptidase [K04771; EC 3.4.21.107]
LXB15_12735: Do family serine endopeptidase [K04771; EC 3.4.21.107]
LXB15_00970: triphosphoribosyl-dephospho-CoA synthase [K05966; EC 2.4.2.52]
uraH (LXB15_01175): hydroxyisourate hydrolase [K07127; EC 3.5.2.17]
phoB (LXB15_14040): two-component system, OmpR family, phosphate regulon response regulator PhoB [K07657]
LXB15_20760: response regulator transcription factor [K07667]
ntrC (LXB15_08975): two-component system, NtrC family, nitrogen regulation response regulator GlnG [K07712]
LXB15_07340: tripartite tricarboxylate transporter permease [K07793]
LXB15_13085: tripartite tricarboxylate transporter permease [K07793]
LXB15_13490: tripartite tricarboxylate transporter permease [K07793]
LXB15_13560: tripartite tricarboxylate transporter permease [K07793]
LXB15_16165: tripartite tricarboxylate transporter permease [K07793]
LXB15_20905: tripartite tricarboxylate transporter permease [K07793]
LXB15_07345: tripartite tricarboxylate transporter TctB family protein [K07794]
LXB15_13485: tripartite tricarboxylate transporter TctB family protein [K07794]
LXB15_13520: tripartite tricarboxylate transporter TctB family protein [K07794]
LXB15_13555: tripartite tricarboxylate transporter TctB family protein [K07794]
LXB15_16170: tripartite tricarboxylate transporter TctB family protein [K07794]
LXB15_13075: tripartite tricarboxylate transporter substrate binding protein [K07795]
LXB15_13480: tripartite tricarboxylate transporter substrate binding protein [K07795]
LXB15_13515: tripartite tricarboxylate transporter substrate binding protein [K07795]
LXB15_13550: tripartite tricarboxylate transporter substrate binding protein [K07795]
LXB15_20910: tripartite tricarboxylate transporter substrate binding protein [K07795]
pufL (LXB15_06350): photosynthetic reaction center L subunit [K08928]
pufM (LXB15_06345): photosynthetic reaction center M subunit [K08929]
LXB15_02205: sialic acid TRAP transporter substrate-binding protein SiaP [K11688]
dctP (LXB15_02900): TRAP transporter substrate-binding protein DctP [K11688]
LXB15_08725: C4-dicarboxylate TRAP transporter substrate-binding protein [K11688]
dctP (LXB15_10240): TRAP transporter substrate-binding protein DctP [K11688]
LXB15_17680: TRAP transporter substrate-binding protein [K11688]
LXB15_03045: TRAP transporter small permease subunit [K11689]
LXB15_04120: TRAP transporter small permease [K11689]
LXB15_10245: TRAP transporter small permease [K11689]
LXB15_11830: TRAP transporter small permease subunit [K11689]
LXB15_02250: TRAP transporter large permease [K11690]
LXB15_06665: TRAP transporter large permease subunit [K11690]
LXB15_07250: TRAP transporter large permease [K11690]
LXB15_08060: TolC family outer membrane protein [K12340]
ctrA (LXB15_13745): two-component system, cell cycle response regulator CtrA [K13584]
LXB15_13755: histidine phosphotransferase family protein [K13588]
LXB15_08715: TRAP transporter large permease [K21393]

This pathway is Two-component system - Aurantimonas sp. HBX-1.
KEGG pathway aub02020
Class: Environmental Information Processing > Signal transduction

Two-component signal transduction systems enable bacteria to sense, respond, and adapt to changes in their environment or in their intracellular state. Each two-component system consists of a sensor protein-histidine kinase (HK) and a response regulator (RR). In the prototypical two-component pathway, the sensor HK phosphorylates its own conserved His residue in response to a signal(s) in the environment. Subsequently, the phosphoryl group of HK is transferred onto a specific Asp residue on the RR. The activated RR can then effect changes in cellular physiology, often by regulating gene expression. Two-component pathways thus often enable cells to sense and respond to stimuli by inducing changes in transcription.
